A KEGG organism pathway
Organism: Dermacoccus nishinomiyaensis (Prokaryotes > Bacteria > Actinomycetota > Dermacoccus)
The steps and any description are KEGG's general ones. This genome's genes are matched to them by orthology.

Reactions:
  L-Methionine => S-Adenosyl-L-methionine. Orthophosphate + Diphosphate + S-Adenosyl-L-methionine <=> ATP + L-Methionine + H2O (R00177, EC 2.5.1.6). Catalysed by S-adenosylmethionine synthetase: HX89_08305.
  3-Dehydroshikimate => 3,5-Dehydroshikimate. 3-Dehydroshikimate + NADP+ <=> 3,5-Dehydroshikimate + NADPH + H+ (R12885, EC 1.1.1.25). Catalysed by shikimate dehydrogenase: HX89_08125.

This pathway is Biosynthesis of various plant secondary metabolites - Dermacoccus nishinomiyaensis.
KEGG pathway dni00999
Class: Metabolism > Biosynthesis of other secondary metabolites
